Pathway: Protein export - Herbaspirillum hiltneri
KEGG pathway hht03060
Organism: Herbaspirillum hiltneri (Prokaryotes > Bacteria > Betaproteobacteria > Herbaspirillum)
Genes are placed on KEGG's reference pathway by orthology. The organism may not use every step.
Class: Genetic Information Processing > Folding, sorting and degradation

The protein export is the active transport of proteins from the cytoplasm to the exterior of the cell, or to the periplasmic compartment in Gram-negative bacteria. The sec dependent pathway is the general protein export system that transports newly synthesized proteins into or across the cell membrane. The translocation channel is formed from a conserved trimeric membrane protein complex, called the Sec61/SecY complex. The twin-arginine translocation (Tat) pathway is another protein transport system that transports folded proteins in bacteria, archaea, and chloroplasts. Many Tat systems comprise three functionally different membrane proteins, TatA, TatB, and TatC, but TatA and TatE seem to have overlapping functions, with TatA having by far the more important role.

Genes
  secY (F506_21565): preprotein translocase subunit SecY [K03076]
  F506_21740: preprotein translocase subunit SecE [K03073]
  F506_16685: preprotein translocase subunit SecG [K03075]
  F506_06005: preprotein translocase subunit SecD [K03072]
  F506_06010: preprotein translocase subunit SecF [K03074]
  F506_06000: preprotein translocase subunit YajC [K03210]
  F506_03910: insertase [K03217]
  secA (F506_00575): preprotein translocase subunit SecA [K03070; EC 7.4.2.8]
  F506_21430: protein-export protein SecB [K03071]
  F506_00710: signal recognition particle [K03106; EC 3.6.5.4]
  F506_03435: cell division protein FtsY [K03110]
  F506_03605: preprotein translocase subunit TatA [K03116]
  tatB (F506_03610): preprotein translocase [K03117]
  F506_03615: twin-arginine protein translocation system subunit TatC [K03118]
  F506_09390: signal peptidase [K03100; EC 3.4.21.89]
  F506_18635: signal peptidase [K03100; EC 3.4.21.89]
  F506_18750: peptidase A8 [K03101; EC 3.4.23.36]
